Amino sugar and nucleotide sugar metabolism - Streptomyces tsukubensis
KEGG pathway stsu00520
Organism: Streptomyces tsukubensis (Prokaryotes > Bacteria > Actinomycetota > Streptomyces)
Genes are placed on KEGG's reference pathway by orthology. The organism may not use every step.
Only part of this genome's gene assignments is listed here.
Class: Metabolism > Glycan biosynthesis and metabolism

UDP-MurNAc biosynthesis, Fru-6P => UDP-MurNAc (module M00995, complete in this genome):
(1) D-Fructose 6-phosphate => D-Glucosamine 6-phosphate. L-Glutamine + D-Fructose 6-phosphate <=> L-Glutamate + D-Glucosamine 6-phosphate (R00768, EC 2.6.1.16). Catalysed by glutamine---fructose-6-phosphate transaminase (isomerizing): B7R87_23010.
(2) D-Glucosamine 6-phosphate <=> alpha-D-Glucosamine 1-phosphate. Reaction R02060.
(3) alpha-D-Glucosamine 1-phosphate => N-Acetyl-alpha-D-glucosamine 1-phosphate. Acetyl-CoA + alpha-D-Glucosamine 1-phosphate <=> CoA + N-Acetyl-alpha-D-glucosamine 1-phosphate (R05332, EC 2.3.1.157). Catalysed by bifunctional UDP-N-acetylglucosamine pyrophosphorylase / glucosamine-1-phosphate N-acetyltransferase: B7R87_11880.
(4) N-Acetyl-alpha-D-glucosamine 1-phosphate => UDP-N-acetyl-alpha-D-glucosamine. UTP + N-Acetyl-alpha-D-glucosamine 1-phosphate <=> Diphosphate + UDP-N-acetyl-alpha-D-glucosamine (R00416, EC 2.7.7.23). Catalysed by bifunctional UDP-N-acetylglucosamine pyrophosphorylase / glucosamine-1-phosphate N-acetyltransferase: B7R87_11880.
(5) UDP-N-acetyl-alpha-D-glucosamine => UDP-N-acetyl-3-(1-carboxyvinyl)-D-glucosamine. Phosphoenolpyruvate + UDP-N-acetyl-alpha-D-glucosamine <=> UDP-N-acetyl-3-(1-carboxyvinyl)-D-glucosamine + Orthophosphate (R00660, EC 2.5.1.7). Catalysed by UDP-N-acetylglucosamine 1-carboxyvinyltransferase: B7R87_27355.
(6) UDP-N-acetyl-3-(1-carboxyvinyl)-D-glucosamine => UDP-N-acetylmuramate. Reaction R03191 or R03192.

GDP-Man biosynthesis, Fru-6P => GDP-Man (module M01000, complete in this genome):
(1) D-Fructose 6-phosphate <=> D-Mannose 6-phosphate. D-Mannose 6-phosphate <=> D-Fructose 6-phosphate (R00772, EC 5.3.1.8). Catalysed by mannose-6-phosphate isomerase: B7R87_11040.
(2) D-Mannose 6-phosphate <=> D-Mannose 1-phosphate (R01818, EC 5.4.2.8). Catalysed by phosphomannomutase: B7R87_11055, B7R87_21345.
(3) D-Mannose 1-phosphate <=> GDP-mannose. Reaction R00885.

UDP-Glc biosynthesis, Glc => UDP-Glc (module M00549, partly present):
(1) alpha-D-Glucose => alpha-D-Glucose 6-phosphate. ATP + alpha-D-Glucose <=> ADP + alpha-D-Glucose 6-phosphate (R01786, EC 2.7.1.2). Catalysed by glucokinase: B7R87_02230, B7R87_07225, B7R87_13780, B7R87_28370.
(2) alpha-D-Glucose 6-phosphate <=> D-Glucose 1-phosphate. Reaction R00959.
(3) D-Glucose 1-phosphate <=> UDP-glucose. UTP + D-Glucose 1-phosphate <=> Diphosphate + UDP-glucose (R00289, EC 2.7.7.9). Catalysed by UTP--glucose-1-phosphate uridylyltransferase: B7R87_12280.

Further reactions:
* UDP-glucose => UDP-glucuronate. UDP-glucose + H2O + 2 NAD+ <=> UDP-glucuronate + 2 NADH + 2 H+ (R00286, EC 1.1.1.22). Catalysed by UDPglucose 6-dehydrogenase: B7R87_11160.
* alpha-D-Galactose => alpha-D-Galactose 1-phosphate. ATP + alpha-D-Galactose <=> ADP + alpha-D-Galactose 1-phosphate (R01092, EC 2.7.1.6). Catalysed by galactokinase: B7R87_06045.
* UDP-glucose <=> UDP-alpha-D-galactose (R00291, EC 5.1.3.2). Catalysed by UDP-glucose 4-epimerase: B7R87_11940, B7R87_17310, B7R87_19290, B7R87_29395.
* UDP-N-acetyl-alpha-D-glucosamine <=> UDP-N-acetyl-D-mannosamine (R00420, EC 5.1.3.14). Catalysed by UDP-N-acetylglucosamine 2-epimerase (non-hydrolysing): B7R87_09280.
* Chitin => N-Acetyl-D-glucosamine. Chitin + H2O <=> N-Acetyl-D-glucosamine + Chitin (R01206, EC 3.2.1.14). Catalysed by chitinase: B7R87_10180, B7R87_19415.
* Chitin => Chitobiose. Chitin + H2O <=> Chitobiose + Chitin (R02334, EC 3.2.1.14). Catalysed by chitinase: B7R87_10180, B7R87_19415.
* Chitobiose => N-Acetyl-D-glucosamine. Chitobiose + H2O <=> 2 N-Acetyl-D-glucosamine (R00022, EC 3.2.1.52). Catalysed by beta-N-acetylhexosaminidase: B7R87_09935, B7R87_23005; hexosaminidase: B7R87_10725, B7R87_21100.
* alpha-D-Glucose 6-phosphate <=> beta-D-Fructose 6-phosphate (R02740, EC 5.3.1.9). Catalysed by glucose-6-phosphate isomerase: B7R87_06310.
* alpha-D-Glucose 6-phosphate <=> D-Fructose 6-phosphate (R13199, EC 5.3.1.9). Catalysed by glucose-6-phosphate isomerase: B7R87_06310.
* D-Glucose 1-phosphate <=> CDP-glucose. CTP + D-Glucose 1-phosphate <=> Diphosphate + CDP-glucose (R00956, EC 2.7.7.33). Catalysed by glucose-1-phosphate cytidylyltransferase: B7R87_32115.
* D-Glucose 1-phosphate => dTDP-glucose. dTTP + D-Glucose 1-phosphate <=> Diphosphate + dTDP-glucose (R02328, EC 2.7.7.24). Catalysed by glucose-1-phosphate thymidylyltransferase: B7R87_21930, B7R87_26345.

Modules complete in this genome:
* UDP-GlcNAc biosynthesis, prokaryotes, Fru-6P => UDP-GlcNAc (M00909)
* UDP-MurNAc biosynthesis, Fru-6P => UDP-MurNAc (M00995)
* GDP-Man biosynthesis, Fru-6P => GDP-Man (M01000)
